# Starch and sucrose metabolism - Microvirga lotononidis
KEGG pathway mld00500
Organism: Microvirga lotononidis (Prokaryotes > Bacteria > Alphaproteobacteria > Microvirga)
Derived from the reference map by orthology, which does not show that the pathway is active here.
Class: Metabolism > Carbohydrate metabolism

[Trehalose biosynthesis, D-glucose-1P => trehalose (module M00565, complete in this genome)]
1) D-Glucose 1-phosphate => ADP-glucose. ATP + D-Glucose 1-phosphate <=> Diphosphate + ADP-glucose (R00948, EC 2.7.7.27). Catalysed by glucose-1-phosphate adenylyltransferase: glgC (U0023_01205).
2) ADP-glucose => Amylose. ADP-glucose + Amylose <=> ADP + Amylose (R02421, EC 2.4.1.21). Catalysed by starch synthase: glgA (U0023_01175), glgA (U0023_01200).
3) Amylose <=> Starch (R02110, EC 2.4.1.18). Catalysed by 1,4-alpha-glucan branching enzyme: glgB (U0023_01190).
4) Starch => Maltodextrin. Starch + n H2O <=> (n+1) Maltodextrin (R11261, EC 3.2.1.68). Catalysed by isoamylase: glgX (U0023_01195).
5) Maltodextrin <=> 1-alpha-D-[(1->4)-alpha-D-Glucosyl](n-1)-alpha-D-glucopyranoside. Reaction R01824. No gene is listed for this step.
6) 1-alpha-D-[(1->4)-alpha-D-Glucosyl](n-1)-alpha-D-glucopyranoside => alpha,alpha-Trehalose. 1-alpha-D-[(1->4)-alpha-D-Glucosyl](n-1)-alpha-D-glucopyranoside + H2O <=> alpha,alpha-Trehalose + Maltodextrin (R11256, EC 3.2.1.141). Catalysed by maltooligosyltrehalose trehalohydrolase: treZ (U0023_01180).

[Further reactions]
D-Glucose 1-phosphate => UDP-glucose. UTP + D-Glucose 1-phosphate <=> Diphosphate + UDP-glucose (R00289, EC 2.7.7.9). Catalysed by UTP--glucose-1-phosphate uridylyltransferase: galU (U0023_05355).
Starch => D-Glucose 1-phosphate. Starch + Orthophosphate <=> Amylose + D-Glucose 1-phosphate (R02111, EC 2.4.1.1). Catalysed by 4-alpha-glucanotransferase: U0023_01185.
D-Glucose 1-phosphate <=> D-Glucose 6-phosphate (R08639, EC 5.4.2.2). Catalysed by phosphoglucomutase: U0023_06245.
D-Glucose => D-Glucose 6-phosphate. ATP + D-Glucose <=> ADP + D-Glucose 6-phosphate (R00299, EC 2.7.1.2). Catalysed by glucokinase: U0023_10585; glucokinase: U0023_25350.
D-Glucose 6-phosphate <=> D-Fructose 6-phosphate (R00771, EC 5.3.1.9). Catalysed by glucose-6-phosphate isomerase: pgi (U0023_25390), U0023_13905.
UDP-glucose + D-Glucose 6-phosphate => alpha,alpha'-Trehalose 6-phosphate. UDP-glucose + alpha-D-Glucose 6-phosphate <=> UDP + alpha,alpha'-Trehalose 6-phosphate (R02737, EC 2.4.1.15). Catalysed by trehalose 6-phosphate synthase: U0023_33650, U0023_10570.
alpha,alpha'-Trehalose 6-phosphate => alpha,alpha-Trehalose. alpha,alpha'-Trehalose 6-phosphate + H2O <=> alpha,alpha-Trehalose + Orthophosphate (R02778, EC 3.1.3.12). Catalysed by trehalose 6-phosphate phosphatase: otsB (U0023_10575).
Cellobiose => D-Glucose. Cellobiose + H2O <=> 2 D-Glucose (R00306, EC 3.2.1.21). Catalysed by beta-glucosidase: U0023_10005.
Cellodextrin => Cellobiose + D-Glucose. Cellodextrin + (n-2) H2O <=> (n-2) D-Glucose + Cellobiose (R02887, EC 3.2.1.21). Catalysed by beta-glucosidase: U0023_10005.
Maltose => D-Glucose. Maltose + H2O <=> 2 D-Glucose (R00028, EC 3.2.1.20). Catalysed by alpha-glucosidase: U0023_12715.
Maltose => D-Glucose + Amylose. Amylose + n D-Glucose <=> n Maltose (R05196, EC 2.4.1.25). Catalysed by 4-alpha-glucanotransferase: U0023_01185.
Sucrose => D-Glucose + D-Fructose. Sucrose + H2O <=> D-Fructose + D-Glucose (R00801, EC 3.2.1.20). Catalysed by alpha-glucosidase: U0023_12715.
D-Fructose => D-Fructose 6-phosphate. ATP + D-Fructose <=> ADP + D-Fructose 6-phosphate (R00760, EC 2.7.1.4). Catalysed by fructokinase: U0023_18840.
UDP-glucose => Cellulose. UDP-glucose + Cellulose <=> UDP + Cellulose (R02889, EC 2.4.1.12). Catalysed by cellulose synthase (UDP-forming): bcsA (U0023_06345).
beta-D-Glucoside => D-Glucose. beta-D-Glucoside + H2O <=> D-Glucose + ROH (R03527, EC 3.2.1.21). Catalysed by beta-glucosidase: U0023_10005.

[Modules complete in this genome]
Trehalose biosynthesis, D-glucose-1P => trehalose (M00565)
Glycogen biosynthesis, glucose-1P => glycogen/starch (M00854)
